Lipoprotein biosynthesis (signal peptide cleavage) in Tenacibaculum singaporense

Class: Protein modification. Proteins placed by automatic annotation (unreviewed entries).

Other members. Genes: lspA (D6T69_00835, A0A3Q8RQZ5)
